# Amino acid metabolism > biosynthesis > pyruvate family > pyruvate-derived amino acids > leucine > 2-isopropylmalate synthase

Organism: Selaginella moellendorffii
Source: MapMan bin assignment (PLAZA 5.0)

Genes assigned to this bin (1):
- SMO200G0184

Identifier: 4.1.3.2.5.1
Parent bin: Amino acid metabolism > biosynthesis > pyruvate family > pyruvate-derived amino acids > leucine
